ADP-L-glycero-beta-D-manno-heptose biosynthesis in Paraflavitalea soli

Class: Nucleotide-sugar biosynthesis. Proteins placed by automatic annotation (unreviewed entries).

Sub-pathway: ADP-L-glycero-beta-D-manno-heptose from D-glycero-beta-D-manno-heptose 7-phosphate
Step 4 of 4: ADP-glyceromanno-heptose 6-epimerase (EC 5.1.3.20). Genes: rfaD (D3H65_14790, A0A3B7MM06)
  ADP-D-glycero-beta-D-manno-heptose = ADP-L-glycero-beta-D-manno-heptose [RHEA:17577]
